Coenzyme M-coenzyme B heterodisulfide reduction in Methanospirillum lacunae

Class: Cofactor metabolism. Proteins placed by automatic annotation (unreviewed entries).

Other members. Genes: hdrB (DK846_10915, A0A2V2MVH8), hdrC (DK846_10920, A0A2V2MYK9), DK846_10910 (A0A2V2N4C6), DK846_02340 (A0A2V2NFW8)
